Organism: Schrenkiella parvula
Source: MapMan bin assignment (PLAZA 5.0)

Genes assigned to this bin (2):
- Sp3g14690
- Sp3g33320

MapMan bin: Cell cycle organisation > mitosis and meiosis > metaphase to anaphase transition > Anaphase-Promoting Complex/Cyclosome (APC/C)-dependent ubiquitination > APC/C E3 ubiquitin protein ligase complex > arc lamp subcomplex > component APC3
Identifier: 13.3.3.1.1.2.1
Parent bin: Cell cycle organisation > mitosis and meiosis > metaphase to anaphase transition > Anaphase-Promoting Complex/Cyclosome (APC/C)-dependent ubiquitination > APC/C E3 ubiquitin protein ligase complex > arc lamp subcomplex
